SUMOylation of chromatin organization proteins

Organism: Schizosaccharomyces pombe
Source: Reactome R-SPO-4551638

Inferred computationally, by protein orthology, from the curated human pathway; names of forms and residue numbers follow that pathway's proteins.

PMID: 23328396

Part of: SUMO E3 ligases SUMOylate target proteins

Steps (the source gives no order):

Step 1. SUMOylation of Histone H4 with SUMO1
Equation: SUMO1:C93-UBE2I + hhf3 (hhf1) -> hhf3 (hhf1) {sumoylated lysine} + hus5
Takes place in: nucleoplasm
Catalysed by: SUMO1:C93-UBE2I, SUMO transferase activity (active unit: hus5)
Where:
  SUMO1:C93-UBE2I = complex of SUMO1-C93-UBE2I (hus5), Homologues of UBE2I-G97-SUMO1
  SUMO1-C93-UBE2I (hus5): with S-(glycyl)-L-cysteine (Cys-Gly) at 93
  Homologues of UBE2I-G97-SUMO1 = any of UBE2I-G97-SUMO1 (pmt3), UBE2I-G97-SUMO1 (rad60)
  UBE2I-G97-SUMO1 (pmt3): with S-(glycyl)-L-cysteine (Cys-Gly) at 97
  UBE2I-G97-SUMO1 (rad60): with S-(glycyl)-L-cysteine (Cys-Gly) at 97
PMID: 14578449
Follows, from another pathway: Transfer of SUMO1 from E1 to UBE2I (UBC9) (in SUMO is transferred from E1 to E2 (UBE2I, UBC9))

Step 2. SUMOylation of HDAC2 with SUMO1
Equation: clr6(1-488) + SUMO1:C93-UBE2I -> clr6(1-488) {sumoylated lysine at 462} + hus5
Takes place in: nucleoplasm
Catalysed by: SUMO1:C93-UBE2I, SUMO transferase activity (active unit: hus5)
PMID: 22493095, 25704882
Follows, from another pathway: Transfer of SUMO1 from E1 to UBE2I (UBC9) (in SUMO is transferred from E1 to E2 (UBE2I, UBC9))

Step 3. PIAS2-2 SUMOylates SUZ12 with SUMO1
Equation: rsc7 + SUMO1:C93-UBE2I -> rsc7 {sumoylated lysine at 75} + hus5
Takes place in: nucleoplasm
Catalysed by: PIAS2-1 (pli1), SUMO transferase activity
PMID: 18628979
Follows, from another pathway: Transfer of SUMO1 from E1 to UBE2I (UBC9) (in SUMO is transferred from E1 to E2 (UBE2I, UBC9))

Step 4. SUMOylation of HDAC1 with SUMO1
Equation: 2 SUMO1:C93-UBE2I + clr6(1-482) -> clr6(1-482) {sumoylated lysine at 444, sumoylated lysine at 476} + 2 hus5
Takes place in: nucleoplasm
Catalysed by: SUMO1:C93-UBE2I, SUMO transferase activity (active unit: hus5)
PMID: 12032081, 24068740, 11960997, 15199155
Follows, from another pathway: Transfer of SUMO1 from E1 to UBE2I (UBC9) (in SUMO is transferred from E1 to E2 (UBE2I, UBC9))

Step 5. RANBP2 SUMOylates HDAC4 with SUMO1
Equation: SUMO1:C93-UBE2I + clr3(1-1084) -> clr3(1-1084) {sumoylated lysine at 559} + hus5
Takes place in: nucleoplasm
Catalysed by: Nuclear Pore Complex (NPC) [nuclear envelope], SUMO transferase activity (active unit: sbp1)
Where:
  Nuclear Pore Complex (NPC) = complex of 8 sbp1, 16 seh1, 16 amo1, 8 Ghost homologue of NUP153, 8 nup189(1-863), 32 Nup93 complex, 16 Ghost homologue of NUP210, 16 nup184, 48 RAE1, 8 Ghost homologue of AAAS, 32 Nup107-160 complex, 32 cut11, 32 nup82, 8 Ghost homologue of NUP214, 32 nup61, 16 alm1, 16 Ghost homologue of POM121, 32 Nup62 Complex
  Nup93 complex = complex of mug87, nup40, nup186, NUP155 (SPAC890.06)
  Nup107-160 complex = complex of SEC13, nup120, seh1, nup189(1-880), NUP43 (SPAC1A6.02), NUP107, NUP37 (SPAC4F10.18), nup131, NUP85
  Nup62 Complex = complex of nsp1, nup44, nup45
PMID: 18691969, 12032081
Follows, from another pathway: Transfer of SUMO1 from E1 to UBE2I (UBC9) (in SUMO is transferred from E1 to E2 (UBE2I, UBC9))

Members (32): SPAC1A6.02, SPAC4F10.18, SPAC890.06, alm1, amo1, clr3, clr6, cut11, hhf1, hus5, mug87, nsp1, nup107, nup120, nup131, nup184, nup186, nup189, nup40, nup44, nup45, nup61, nup82, nup85, pli1, pmt3, rad60, rae1, rsc7, sbp1, sec13, seh1